# Vesicle trafficking > Golgi-ER retrograde trafficking > protein cargo receptor activities > K/HDEL-signature cargo receptor (ERD2)

Organism: Lactuca sativa
Source: MapMan bin assignment (PLAZA 5.0)

Genes assigned to this bin (3):
- Lsat_1_v5_gn_2_46140
- Lsat_1_v5_gn_1_72000
- Lsat_1_v5_gn_1_111560

Identifier: 22.2.2.4
Parent bin: Vesicle trafficking > Golgi-ER retrograde trafficking > protein cargo receptor activities
